L-phenylalanine biosynthesis in Roseivivax isoporae LMG 25204

Class: Amino-acid biosynthesis. Proteins placed by automatic annotation (unreviewed entries).

Sub-pathway: phenylpyruvate from prephenate
Step 1 of 1: prephenate dehydratase (EC 4.2.1.51). Genes: RISW2_19600 (X7FCN8)
  prephenate + H(+) = 3-phenylpyruvate + CO2 + H2O [RHEA:21648]
